One subsystem of EMBL GEMs Sulfitobacter mediterraneus KCTC 32188, a genome-scale metabolic model of Sulfitobacter mediterraneus KCTC 32188: 65 reactions and 5 genes.
The model file names no subsystems; reactions are grouped by the subsystem or pathway that their identifiers have in BiGG, VMH, KEGG or MetaCyc, so a group may be only a fragment of its pathway.

1. 23cAMP transport via diffusion (extracellular to periplasm)
   2',3'-Cyclic AMP [extracellular space] <=> 2',3'-Cyclic AMP [periplasm]

2. 23cCMP transport via diffusion (extracellular to periplasm)
   2',3'-Cyclic CMP [extracellular space] <=> 2',3'-Cyclic CMP [periplasm]

3. 23cGMP transport via diffusion (extracellular to periplasm)
   2',3'-Cyclic GMP [extracellular space] <=> 2',3'-Cyclic GMP [periplasm]

4. 23cUMP transport via diffusion (extracellular to periplasm)
   2',3'-Cyclic UMP [extracellular space] <=> 2',3'-Cyclic UMP [periplasm]

5. 3 hydroxyphenylacetic acid transport via diffusion extracellular to periplasm
   3 Hydroxyphenylacetic acid [extracellular space] <=> 3 Hydroxyphenylacetic acid [periplasm]
   Genes: WP_025047556.1

6. LalaDgluMdapDala (pentapeptide) transport via diffusion (extracellular to periplasm)
   L-alanine-D-glutamate-meso-2,6-diaminoheptanedioate-D-alanine [extracellular space] <=> L-alanine-D-glutamate-meso-2,6-diaminoheptanedioate-D-alanine [periplasm]

7. Acetate transport via diffusion (extracellular to periplasm)
   Acetate [extracellular space] <=> Acetate [periplasm]
   Genes: WP_025047969.1 or WP_025049892.1

8. GlcNAc-anhMurNAc transport via diffusion (extracellular to periplasm)
   N-Acetyl-D-glucosamine(anhydrous)N-Acetylmuramic acid [extracellular space] <=> N-Acetyl-D-glucosamine(anhydrous)N-Acetylmuramic acid [periplasm]

9. L-aspartate transport via diffusion (extracellular to periplasm)
   L-Aspartate [extracellular space] <=> L-Aspartate [periplasm]

10. Butyrate transport via diffusion (extracellular to periplasm)
   Butyrate (n-C4:0) [extracellular space] <=> Butyrate (n-C4:0) [periplasm]
   Genes: WP_025047969.1 or WP_025049892.1

11. Calcium (Ca+2) transport via diffusion (extracellular to periplasm), EC 3.6.3.8
   Calcium [extracellular space] <=> Calcium [periplasm]
   Genes: WP_025047969.1 or WP_025049892.1

12. Cadmium (Cd+2) transport via diffusion (extracellular to periplasm)
   Cadmium [extracellular space] <=> Cadmium [periplasm]
   Genes: WP_025047969.1 or WP_025049892.1

13. Chloride (Cl-1) transport via diffusion (extracellular to periplasm)
   Chloride [extracellular space] <=> Chloride [periplasm]
   Genes: WP_025047969.1 or WP_025049892.1

14. CO2 transport via diffusion (extracellular to periplasm)
   CO2 [extracellular space] <=> CO2 [periplasm]
   Genes: WP_025047969.1 or WP_025049892.1

15. Copper (Cu+2) transport via diffusion (extracellular to periplasm)
   Cu2+ [extracellular space] <=> Cu2+ [periplasm]
   Genes: WP_025047969.1 or WP_025049892.1

16. Copper (Cu+1) transport via diffusion (extracellular to periplasm)
   Cu+ [extracellular space] <=> Cu+ [periplasm]
   Genes: WP_025047969.1 or WP_025049892.1

17. D-Alanine transport via diffusion (extracellular to periplasm)
   D-Alanine [extracellular space] <=> D-Alanine [periplasm]

18. D-arabinose transport via diffusion (extracellular to periplasm)
   D Arabinose [extracellular space] <=> D Arabinose [periplasm]
   Genes: WP_025047556.1

19. Decanoate transport via diffusion (extracellular to periplasm)
   Decanoate (n-C10:0) [extracellular space] <=> Decanoate (n-C10:0) [periplasm]

20. Ethanesulfonate transport via diffusion (extracellular to periplasm)
   Ethanesulfonate [extracellular space] <=> Ethanesulfonate [periplasm]
   Genes: WP_025047969.1 or WP_025049892.1

21. Ethanol transport via diffusion (extracellular to periplasm)
   Ethanol [extracellular space] <=> Ethanol [periplasm]
   Genes: WP_025047969.1 or WP_025049892.1

22. Iron (II) transport via diffusion (extracellular to periplasm)
   Fe2+ [extracellular space] <=> Fe2+ [periplasm]
   Genes: WP_025047969.1 or WP_025049892.1

23. Iron (III) transport via diffusion (extracellular to periplasm)
   Fe3+ [extracellular space] <=> Fe3+ [periplasm]
   Genes: WP_025047969.1 or WP_025049892.1

24. Formate transport via diffusion (extracellular to periplasm)
   Formate [extracellular space] <=> Formate [periplasm]
   Genes: WP_025047969.1 or WP_025049892.1

25. D-fructose transport via diffusion (extracellular to periplasm)
   D-Fructose [extracellular space] <=> D-Fructose [periplasm]

26. Beta D-galactose transport via diffusion (extracellular to periplasm)
   Beta D-Galactose [extracellular space] <=> Beta D-Galactose [periplasm]

27. Glucose transport via diffusion (extracellular to periplasm)
   D-Glucose [extracellular space] <=> D-Glucose [periplasm]

28. D-glucuronat transport via diffusion (extracellular to periplasm)
   D-Glucuronate [extracellular space] <=> D-Glucuronate [periplasm]
   Genes: WP_025047969.1 or WP_025049892.1

29. Glycine betaine transport via diffusion (extracellular to periplasm)
   Glycine betaine [extracellular space] <=> Glycine betaine [periplasm]

30. Glycerol transport via diffusion (extracellular to periplasm)
   Glycerol [extracellular space] <=> Glycerol [periplasm]
   Genes: WP_025047969.1 or WP_025049892.1

31. Glycine transport via diffusion (extracellular to periplasm)
   Glycine [extracellular space] <=> Glycine [periplasm]

32. Guanosine transport via diffusion (extracellular to periplasm)
   Guanosine [extracellular space] <=> Guanosine [periplasm]

33. H2O transport via diffusion (extracellular to periplasm)
   H2O [extracellular space] <=> H2O [periplasm]
   Genes: pal [WP_025046463_1] or JNX02_RS12020 [WP_025047120_1] or WP_025047969.1 or WP_025049892.1 (can also be spontaneous)

34. Hydrogen transport via diffusion (extracellular to periplasm)
   H2 [extracellular space] <=> H2 [periplasm]
   Genes: WP_025047969.1 or WP_025049892.1

35. Proton transport via diffusion (extracellular to periplasm)
   H+ [extracellular space] <=> H+ [periplasm]
   Genes: WP_025047969.1 or WP_025049892.1

36. Hypoxanthine transport via diffusion (extracellular to periplasm)
   Hypoxanthine [extracellular space] <=> Hypoxanthine [periplasm]
   Genes: WP_025047969.1 or WP_025049892.1

37. L-isoleucine transport via diffusion (extracellular to periplasm)
   L-Isoleucine [extracellular space] <=> L-Isoleucine [periplasm]
   Genes: WP_025047969.1 or WP_025049892.1

38. Indole transport via diffusion (extracellular to periplasm)
   Indole [extracellular space] <=> Indole [periplasm]

39. Potassium transport via diffusion (extracellular to periplasm)
   Potassium [extracellular space] <=> Potassium [periplasm]
   Genes: WP_025047969.1 or WP_025049892.1

40. L-leucine transport via diffusion (extracellular to periplasm)
   L-Leucine [extracellular space] <=> L-Leucine [periplasm]
   Genes: WP_025047969.1 or WP_025049892.1

41. L-lysine transport via diffusion (extracellular to periplasm)
   L-Lysine [extracellular space] <=> L-Lysine [periplasm]
   Genes: WP_025047969.1 or WP_025049892.1

42. Melibiose transport via diffusion (extracellular to periplasm)
   Melibiose [extracellular space] <=> Melibiose [periplasm]

43. Methanol transport via diffusion (extracellular to periplasm)
   Methanol [extracellular space] <=> Methanol [periplasm]
   Genes: WP_025047969.1 or WP_025049892.1

44. L-methionine transport via diffusion (extracellular to periplasm)
   L-Methionine [extracellular space] <=> L-Methionine [periplasm]

45. Magnesium (Mg+2) transport via diffusion (extracellular to periplasm)
   Magnesium [extracellular space] <=> Magnesium [periplasm]
   Genes: WP_025047969.1 or WP_025049892.1

46. Molybdate transport via diffusion (extracellular to periplasm)
   Molybdate [extracellular space] <=> Molybdate [periplasm]
   Genes: WP_025047969.1 or WP_025049892.1

47. Methanesulfonate transport via diffusion (extracellular to periplasm)
   Methanesulfonate [extracellular space] <=> Methanesulfonate [periplasm]
   Genes: WP_025047969.1 or WP_025049892.1

48. Sodium transport via diffusion (extracellular to periplasm)
   Sodium [extracellular space] <=> Sodium [periplasm]
   Genes: WP_025047969.1 or WP_025049892.1

49. Ammonia transport via diffusion (extracellular to periplasm)
   Ammonium [extracellular space] <=> Ammonium [periplasm]
   Genes: WP_025047969.1 or WP_025049892.1 (can also be spontaneous)

50. Nickel transport via diffusion (extracellular to periplasm)
   Nickel [extracellular space] <=> Nickel [periplasm]
   Genes: WP_025047969.1 or WP_025049892.1

51. Nitrite transport via diffusion (extracellular to periplasm)
   Nitrite [extracellular space] <=> Nitrite [periplasm]
   Genes: WP_025047969.1 or WP_025049892.1

52. Nitrate transport via diffusion (extracellular to periplasm)
   Nitrate [extracellular space] <=> Nitrate [periplasm]
   Genes: WP_025047969.1 or WP_025049892.1

53. Octanoate transport via diffusion (extracellular to periplasm)
   Octanoate (n-C8:0) [extracellular space] <=> Octanoate (n-C8:0) [periplasm]

54. Phosphate transport via diffusion (extracellular to periplasm)
   Phosphate [extracellular space] <=> Phosphate [periplasm]
   Genes: WP_025047969.1 or WP_025049892.1

55. Propionate transport via diffusion
   Propionate (n-C3:0) [extracellular space] <=> Propionate (n-C3:0) [periplasm]
   Genes: WP_025047969.1 or WP_025049892.1

56. L-Prolinylglycine transport via diffusion (extracellular to periplasm)
   L-Prolinylglycine [extracellular space] <=> L-Prolinylglycine [periplasm]

57. Putrescine transport via diffusion (extracellular to periplasm)
   Putrescine [extracellular space] <=> Putrescine [periplasm]

58. Pyruvate transport via diffusion (extracellular to periplasm)
   Pyruvate [extracellular space] <=> Pyruvate [periplasm]
   Genes: WP_025047969.1 or WP_025049892.1

59. Raffinose transport transport via diffusion extracellular to periplasm
   Raffinose [extracellular space] <=> Raffinose [periplasm]
   Genes: WP_025047556.1

60. Ribose transport via diffusion (extracellular to periplasm)
   D-Ribose [extracellular space] <=> D-Ribose [periplasm]

61. Sulfate transport via diffusion (extracellular to periplasm)
   Sulfate [extracellular space] <=> Sulfate [periplasm]
   Genes: WP_025047969.1 or WP_025049892.1

62. Spermidine transport via diffusion (extracellular to periplasm)
   Spermidine [extracellular space] <=> Spermidine [periplasm]

63. Taurine transport via diffusion (extracellular to periplasm)
   Taurine [extracellular space] <=> Taurine [periplasm]
   Genes: WP_025047969.1 or WP_025049892.1

64. L-valine transport via diffusion (extracellular to periplasm)
   L-Valine [extracellular space] <=> L-Valine [periplasm]
   Genes: WP_025047969.1 or WP_025049892.1

65. Zinc (Zn+2) transport via diffusion (extracellular to periplasm)
   Zinc [extracellular space] <=> Zinc [periplasm]
   Genes: WP_025047969.1 or WP_025049892.1

Subsystem: Transport, Outer Membrane Porin